Pathway: Glutathione metabolism - Caldivirga maquilingensis
KEGG pathway cma00480
Organism: Caldivirga maquilingensis (Prokaryotes > Archaea > Thermoproteota > Caldivirga)
Projected from a reference pathway through KEGG orthologs, so not all of it need apply to this organism.
Class: Metabolism > Metabolism of other amino acids

Reactions
Glutathione => Cys-Gly + L-Glutamate. Glutathione + H2O <=> Cys-Gly + L-Glutamate (R00494, EC 3.4.19.13). Catalysed by gamma-glutamyltranspeptidase / glutathione hydrolase: Cmaq_1271.
Cys-Gly => Glycine + L-Cysteine. Cys-Gly + H2O <=> L-Cysteine + Glycine (R00899, EC 3.4.11.2). Catalysed by aminopeptidase N: Cmaq_0278, Cmaq_0930.
Glutathione + L-Amino acid => (5-L-Glutamyl)-L-amino acid + Cys-Gly. Glutathione + L-Amino acid <=> Cys-Gly + (5-L-Glutamyl)-L-amino acid (R01262, EC 2.3.2.2). Catalysed by gamma-glutamyltranspeptidase / glutathione hydrolase: Cmaq_1271.
R-S-Glutathione => R-S-Cysteinylglycine + L-Glutamate. R-S-Glutathione + H2O <=> R-S-Cysteinylglycine + L-Glutamate (R03916, EC 2.3.2.2). Catalysed by gamma-glutamyltranspeptidase / glutathione hydrolase: Cmaq_1271.
R-S-Cysteinylglycine => S-Substituted L-cysteine + Glycine. R-S-Cysteinylglycine + H2O <=> S-Substituted L-cysteine + Glycine (R04951, EC 3.4.11.2). Catalysed by aminopeptidase N: Cmaq_0278, Cmaq_0930.
NADP+ => NADPH. Isocitrate + NADP+ <=> 2-Oxoglutarate + CO2 + NADPH + H+ (R00267, EC 1.1.1.42). Catalysed by isocitrate dehydrogenase: Cmaq_1738.
Putrescine => Spermidine. S-Adenosylmethioninamine + Putrescine <=> 5'-Methylthioadenosine + Spermidine (R01920, EC 2.5.1.16). Catalysed by spermidine synthase: Cmaq_1107, Cmaq_0383.
Cadaverine => Aminopropylcadaverine. S-Adenosylmethioninamine + Cadaverine <=> 5'-Methylthioadenosine + Aminopropylcadaverine (R08359, EC 2.5.1.16). Catalysed by spermidine synthase: Cmaq_1107, Cmaq_0383.
